Pentose phosphate pathway - Helicobacter felis
KEGG pathway hfe00030
Organism: Helicobacter felis (Prokaryotes > Bacteria > Campylobacterota > Helicobacter)
Genes are placed on KEGG's reference pathway by orthology. The organism may not use every step.
Class: Metabolism > Carbohydrate metabolism

The pentose phosphate pathway is a process of glucose turnover that produces NADPH as reducing equivalents and pentoses as essential parts of nucleotides. There are two different phases in the pathway. One is irreversible oxidative phase in which glucose-6P is converted to ribulose-5P by oxidative decarboxylation, and NADPH is generated. The other is reversible non-oxidative phase in which phosphorylated sugars are interconverted to generate xylulose-5P, ribulose-5P, and ribose-5P. Phosphoribosyl pyrophosphate (PRPP) formed from ribose-5P is an activated compound used in the biosynthesis of histidine and purine/pyrimidine nucleotides. This pathway map also shows the Entner-Doudoroff pathway where 6-P-gluconate is dehydrated and then cleaved into pyruvate and glyceraldehyde-3P.

Pentose phosphate pathway, non-oxidative phase, fructose-6P => ribose-5P (module M00007, complete in this genome)
Step 1: D-Fructose 6-phosphate + D-Glyceraldehyde 3-phosphate <=> D-Erythrose 4-phosphate + D-Xylulose 5-phosphate (R01067, EC 2.2.1.1). Catalysed by transketolase: tkt (HFELIS_11290).
Step 2: D-Erythrose 4-phosphate + D-Fructose 6-phosphate <=> Sedoheptulose 7-phosphate + D-Glyceraldehyde 3-phosphate. Sedoheptulose 7-phosphate + D-Glyceraldehyde 3-phosphate <=> D-Erythrose 4-phosphate + D-Fructose 6-phosphate (R08575, EC 2.2.1.2). Catalysed by transaldolase: tal (HFELIS_11350).
Step 3: Sedoheptulose 7-phosphate + D-Glyceraldehyde 3-phosphate <=> D-Ribose 5-phosphate + D-Xylulose 5-phosphate (R01641, EC 2.2.1.1). Catalysed by transketolase: tkt.
Step 4: D-Xylulose 5-phosphate <=> D-Ribulose 5-phosphate. D-Ribulose 5-phosphate <=> D-Xylulose 5-phosphate (R01529, EC 5.1.3.1). Catalysed by ribulose-phosphate 3-epimerase: rep (HFELIS_14490).
Step 5: D-Ribulose 5-phosphate <=> D-Ribose 5-phosphate. D-Ribose 5-phosphate <=> D-Ribulose 5-phosphate (R01056, EC 5.3.1.6). Catalysed by ribose 5-phosphate isomerase B: rpiB (HFELIS_02300).

Entner-Doudoroff pathway, glucose-6P => glyceraldehyde-3P + pyruvate (module M00008, complete in this genome)
Step 1: beta-D-Glucose 6-phosphate => D-Glucono-1,5-lactone 6-phosphate. beta-D-Glucose 6-phosphate + NADP+ <=> D-Glucono-1,5-lactone 6-phosphate + NADPH + H+ (R02736, EC 1.1.1.363, 1.1.1.49). Catalysed by glucose-6-phosphate 1-dehydrogenase: zwf (HFELIS_04930).
Step 2: D-Glucono-1,5-lactone 6-phosphate => 6-Phospho-D-gluconate. D-Glucono-1,5-lactone 6-phosphate + H2O <=> 6-Phospho-D-gluconate (R02035, EC 3.1.1.31). Catalysed by 6-phosphogluconolactonase: pgl (HFELIS_04940).
Step 3: 6-Phospho-D-gluconate => 2-Dehydro-3-deoxy-6-phospho-D-gluconate. 6-Phospho-D-gluconate <=> 2-Dehydro-3-deoxy-6-phospho-D-gluconate + H2O (R02036, EC 4.2.1.12). Catalysed by phosphogluconate dehydratase: edd (HFELIS_04920).
Step 4: 2-Dehydro-3-deoxy-6-phospho-D-gluconate <=> D-Glyceraldehyde 3-phosphate + Pyruvate (R05605, EC 4.1.2.14). Catalysed by 2-dehydro-3-deoxyphosphogluconate aldolase / (4S)-4-hydroxy-2-oxoglutarate aldolase: eda (HFELIS_04910).

Pentose phosphate pathway (Pentose phosphate cycle) (module M00004, partly present)
Step 1: beta-D-Glucose 6-phosphate => D-Glucono-1,5-lactone 6-phosphate. Reaction R02736 (zwf), as in step 1 of module M00008. Alternatively: beta-D-Glucose 6-phosphate + NAD+ <=> D-Glucono-1,5-lactone 6-phosphate + NADH + H+ (R10907, EC 1.1.1.363). Catalysed by glucose-6-phosphate 1-dehydrogenase: zwf.
Step 2: D-Glucono-1,5-lactone 6-phosphate => 6-Phospho-D-gluconate. Reaction R02035 (pgl), as in step 2 of module M00008.
Step 3: 6-Phospho-D-gluconate => D-Ribulose 5-phosphate. Reaction R01528 or R10221. No gene is listed for this step.
Step 4: D-Ribulose 5-phosphate <=> D-Xylulose 5-phosphate. Reaction R01529 (rep), as in step 4 of module M00007.
Step 5: From the product of step 3: D-Ribulose 5-phosphate <=> D-Ribose 5-phosphate. Reaction R01056 (rpiB), as in step 5 of module M00007.
Step 6: D-Ribose 5-phosphate + D-Xylulose 5-phosphate <=> Sedoheptulose 7-phosphate + D-Glyceraldehyde 3-phosphate. Reaction R01641 (tkt), as in step 3 of module M00007.
Step 7: Sedoheptulose 7-phosphate + D-Glyceraldehyde 3-phosphate <=> D-Erythrose 4-phosphate + D-Fructose 6-phosphate. Reaction R08575 (tal), as in step 2 of module M00007.
Step 8: D-Erythrose 4-phosphate + D-Xylulose 5-phosphate <=> D-Fructose 6-phosphate + D-Glyceraldehyde 3-phosphate. Reaction R01067 (tkt), as in step 1 of module M00007.
Step 9: D-Fructose 6-phosphate <=> alpha-D-Glucose 6-phosphate. alpha-D-Glucose 6-phosphate <=> D-Fructose 6-phosphate (R13199, EC 5.3.1.9). Catalysed by glucose-6-phosphate isomerase: pgi1 (HFELIS_04960).
Step 10: alpha-D-Glucose 6-phosphate <=> beta-D-Glucose 6-phosphate (R02739, EC 5.3.1.9). Catalysed by glucose-6-phosphate isomerase: pgi1.

Further reactions
D-Fructose 1,6-bisphosphate <=> D-Glyceraldehyde 3-phosphate. D-Fructose 1,6-bisphosphate <=> Glycerone phosphate + D-Glyceraldehyde 3-phosphate (R01068, EC 4.1.2.13). Catalysed by fructose-bisphosphate aldolase, class II: fba (HFELIS_11590).
D-Ribose 5-phosphate <=> 5-Phospho-alpha-D-ribose 1-diphosphate. ATP + D-Ribose 5-phosphate <=> AMP + 5-Phospho-alpha-D-ribose 1-diphosphate (R01049, EC 2.7.6.1). Catalysed by ribose-phosphate pyrophosphokinase: prsA (HFELIS_14940).
D-Fructose 1,6-bisphosphate => D-Fructose 6-phosphate. D-Fructose 1,6-bisphosphate + H2O <=> D-Fructose 6-phosphate + Orthophosphate (R00762, EC 3.1.3.11). Catalysed by fructose-1,6-bisphosphatase I: fbp (HFELIS_14890).
alpha-D-Glucose 6-phosphate <=> beta-D-Fructose 6-phosphate (R02740, EC 5.3.1.9). Catalysed by glucose-6-phosphate isomerase: pgi1.
alpha-D-Ribose 1-phosphate <=> D-Ribose 5-phosphate (R01057, EC 5.4.2.2). Catalysed by phosphomannomutase / phosphoglucomutase: HFELIS_08330.

Compounds on the reference map, across all species
Pyruvate; D-Glucose; D-Ribose 5-phosphate; D-Glyceraldehyde 3-phosphate; 5-Phospho-alpha-D-ribose 1-diphosphate; D-Ribose; D-Glucono-1,5-lactone; D-Ribulose 5-phosphate; 2-Dehydro-3-deoxy-D-gluconate; beta-D-Glucose; D-Xylulose 5-phosphate; D-Gluconic acid; D-Glycerate; D-Erythrose 4-phosphate; 6-Phospho-D-gluconate; D-Glyceraldehyde; alpha-D-Ribose 1-phosphate; 2-Phospho-D-glycerate; alpha-D-Glucose 6-phosphate; 2-Deoxy-D-ribose 1-phosphate; 2-Deoxy-D-ribose 5-phosphate; D-Ribose 1,5-bisphosphate; beta-D-Glucose 6-phosphate; 6-Phospho-2-dehydro-D-gluconate; D-Glucono-1,5-lactone 6-phosphate; Deoxyribose; 2-Amino-2-deoxy-D-gluconate; 2-Dehydro-3-deoxy-6-phospho-D-gluconate; beta-D-Fructose 6-phosphate; beta-D-Fructose 1,6-bisphosphate; Sedoheptulose 7-phosphate; D-arabino-Hex-3-ulose 6-phosphate; 2-Keto-D-gluconic acid

Modules complete in this genome
PRPP biosynthesis, ribose-5P => PRPP (M00005)
Pentose phosphate pathway, non-oxidative phase, fructose-6P => ribose-5P (M00007)
Entner-Doudoroff pathway, glucose-6P => glyceraldehyde-3P + pyruvate (M00008)
